Pathway: Degradation of flavonoids - Chloroflexus aggregans
KEGG pathway cag00946
Organism: Chloroflexus aggregans (Prokaryotes > Bacteria > Chloroflexota > Chloroflexus)
The steps and any description are KEGG's general ones. This genome's genes are matched to them by orthology.
Class: Metabolism > Biosynthesis of other secondary metabolites

[Reactions]
  Daidzin => Daidzein. Daidzin + H2O <=> Daidzein + beta-D-Glucose (R13051, EC 3.2.1.21). Catalysed by beta-glucosidase: Cagg_1689; beta-glucosidase: Cagg_2781.
  Genistin => Genistein. Genistin + H2O <=> Genistein + beta-D-Glucose (R13052, EC 3.2.1.21). Catalysed by beta-glucosidase: Cagg_1689; beta-glucosidase: Cagg_2781.
  Rutin => Isoquercitrin. Rutin + H2O <=> Isoquercitrin + beta-L-Rhamnose (R13063, EC 3.2.1.40). Catalysed by alpha-L-rhamnosidase: Cagg_0532.
  Isoquercitrin => Quercetin. Isoquercitrin + H2O <=> Quercetin + beta-D-Glucose (R13065, EC 3.2.1.21). Catalysed by beta-glucosidase: Cagg_1689; beta-glucosidase: Cagg_2781.
  Naringin => Naringenin 7-O-beta-D-glucoside. Naringin + H2O <=> Naringenin 7-O-beta-D-glucoside + beta-L-Rhamnose (R13064, EC 3.2.1.40). Catalysed by alpha-L-rhamnosidase: Cagg_0532.
  Naringenin 7-O-beta-D-glucoside => Naringenin. Naringenin 7-O-beta-D-glucoside + H2O <=> Naringenin + beta-D-Glucose (R13081, EC 3.2.1.21). Catalysed by beta-glucosidase: Cagg_1689; beta-glucosidase: Cagg_2781.
